A KEGG organism pathway
Organism: Anatilimnocola aggregata (Prokaryotes > Bacteria > Planctomycetota > Anatilimnocola)
Derived from the reference map by orthology, which does not show that the pathway is active here.

[Reaction sequence 1]
1. D-Glucose 1-phosphate => ADP-glucose. ATP + D-Glucose 1-phosphate <=> Diphosphate + ADP-glucose (R00948, EC 2.7.7.27). Catalysed by glucose-1-phosphate adenylyltransferase: glgC_1 (ETAA8_06870), glgC_2 (ETAA8_20780).
2. ADP-glucose => Amylose. ADP-glucose + Amylose <=> ADP + Amylose (R02421, EC 2.4.1.21). Catalysed by starch synthase: glgA (ETAA8_26290).
3. Amylose <=> Starch (R02110, EC 2.4.1.18). Catalysed by 1,4-alpha-glucan branching enzyme: glgB_1 (ETAA8_31510), glgB_2 (ETAA8_50340).
4. Starch => Maltodextrin. Starch + n H2O <=> (n+1) Maltodextrin (R11261, EC 3.2.1.68). Catalysed by isoamylase: glgX_1 (ETAA8_18370), glgX_2 (ETAA8_38800), glgX_3 (ETAA8_57230).
5. Maltodextrin <=> 1-alpha-D-[(1->4)-alpha-D-Glucosyl](n-1)-alpha-D-glucopyranoside (R01824, EC 5.4.99.15). Catalysed by (1->4)-alpha-D-glucan 1-alpha-D-glucosylmutase: treY (ETAA8_52450).
6. 1-alpha-D-[(1->4)-alpha-D-Glucosyl](n-1)-alpha-D-glucopyranoside => alpha,alpha-Trehalose. 1-alpha-D-[(1->4)-alpha-D-Glucosyl](n-1)-alpha-D-glucopyranoside + H2O <=> alpha,alpha-Trehalose + Maltodextrin (R11256, EC 3.2.1.141). Catalysed by maltooligosyltrehalose trehalohydrolase: treZ_1 (ETAA8_13220), treZ_2 (ETAA8_48880).

[Reaction sequence 2]
1. Starch => D-Glucose 1-phosphate. Starch + Orthophosphate <=> Amylose + D-Glucose 1-phosphate (R02111, EC 2.4.1.1). Catalysed by glycogen phosphorylase: ETAA8_20910; 4-alpha-glucanotransferase: malQ (ETAA8_52440); 4-alpha-glucanotransferase: amyA (ETAA8_20210).
2. D-Glucose 1-phosphate <=> D-Glucose 6-phosphate (R08639, EC 5.4.2.2). Catalysed by phosphoglucomutase: pgcA (ETAA8_43180).

[Further reactions]
D-Glucose => D-Glucose 6-phosphate. ATP + D-Glucose <=> ADP + D-Glucose 6-phosphate (R00299, EC 2.7.1.2). Catalysed by glucokinase: glcK_1 (ETAA8_38370), glcK_2 (ETAA8_44420), gmuE (ETAA8_59170).
D-Glucose 6-phosphate <=> D-Fructose 6-phosphate (R00771, EC 5.3.1.9). Catalysed by glucose-6-phosphate isomerase: pgi (ETAA8_55530).
Cellulose => Cellodextrin. Cellulose + H2O <=> Cellulose + Cellodextrin (R11307, EC 3.2.1.4). Catalysed by endoglucanase: celH (ETAA8_27380), celV (ETAA8_30390).
Cellodextrin <=> Cellobiose (R11308, EC 3.2.1.4). Catalysed by endoglucanase: celH, celV.
Starch <=> Dextrin + Maltose (R02112, EC 3.2.1.1). Catalysed by maltose alpha-D-glucosyltransferase / alpha-amylase: treS (ETAA8_52430).
Maltose <=> alpha,alpha-Trehalose (R01557, EC 5.4.99.16). Catalysed by maltose alpha-D-glucosyltransferase / alpha-amylase: treS.
Maltose => D-Glucose + Amylose. Amylose + n D-Glucose <=> n Maltose (R05196, EC 2.4.1.25). Catalysed by 4-alpha-glucanotransferase: malQ; 4-alpha-glucanotransferase: amyA.
Maltodextrin => Maltose. Maltodextrin + H2O <=> Maltose (R11262, EC 3.2.1.1). Catalysed by maltose alpha-D-glucosyltransferase / alpha-amylase: treS.

Name of this pathway: Starch and sucrose metabolism - Anatilimnocola aggregata
KEGG pathway aagg00500
Class: Metabolism > Carbohydrate metabolism

[Modules complete in this genome]
Trehalose biosynthesis, D-glucose-1P => trehalose (M00565)
Glycogen biosynthesis, glucose-1P => glycogen/starch (M00854)
